Photosynthesis > photophosphorylation > photosystem II > assembly > HCF244-OHP assembly factor complex > scaffold component HCF244
Fragaria vesca, MapMan bin assignment (PLAZA 5.0)

Identifier: 1.1.1.3.7.1
Parent bin: Photosynthesis > photophosphorylation > photosystem II > assembly > HCF244-OHP assembly factor complex

Genes assigned to this bin (1):
- FvH4_2g16360
